MapMan bin: Photosynthesis > photophosphorylation > chlororespiration > NADH dehydrogenase-like (NDH) complex > membrane subcomplex M > component NdhD
Species: Ananas comosus
Database: MapMan bin assignment (PLAZA 5.0)
Identifier: 1.1.8.1.1.4
Parent bin: Photosynthesis > photophosphorylation > chlororespiration > NADH dehydrogenase-like (NDH) complex > membrane subcomplex M

Genes assigned to this bin (1):
- Aco024830
